Organism: Ilumatobacter fluminis. Proteins placed by automatic annotation (unreviewed entries).

Member: assimilatory sulfite reductase (ferredoxin) (EC 1.8.7.1). Genes: BDK89_3798 (A0A4R7I3L7)
  hydrogen sulfide + 6 oxidized [2Fe-2S]-[ferredoxin] + 3 H2O = sulfite + 6 reduced [2Fe-2S]-[ferredoxin] + 7 H(+) [RHEA:23132]

Pathway: nitrate reduction (assimilation) (nitrogen metabolism) in Ilumatobacter fluminis.
